Organism: Streptococcus australis ATCC 700641. Proteins placed by automatic annotation (unreviewed entries).

Sub-pathway: L-valine from pyruvate
Step 1 of 4: acetolactate synthase (EC 2.2.1.6). Genes: ilvN (HMPREF9421_0024, E7S7I9), ilvB (HMPREF9421_0025, E7S7J0)
  2 pyruvate + H(+) = (2S)-2-acetolactate + CO2 [RHEA:25249]
Step 2 of 4: ketol-acid reductoisomerase (NADP(+)) (EC 1.1.1.86); ketol-acid reductoisomerase [NAD(P)(+)] (EC 1.1.1.383). Genes: ilvC (HMPREF9421_0023, E7S7I8)
  (2R)-2,3-dihydroxy-3-methylbutanoate + NADP(+) = (2S)-2-acetolactate + NADPH + H(+) [RHEA:22068]
  (2R,3R)-2,3-dihydroxy-3-methylpentanoate + NADP(+) = (S)-2-ethyl-2-hydroxy-3-oxobutanoate + NADPH + H(+) [RHEA:13493]
Step 3 of 4: dihydroxy-acid dehydratase (EC 4.2.1.9). Genes: ilvD (HMPREF9421_0328, E7S8E2)
  (2R)-2,3-dihydroxy-3-methylbutanoate = 3-methyl-2-oxobutanoate + H2O [RHEA:24809]
  (2R,3R)-2,3-dihydroxy-3-methylpentanoate = (S)-3-methyl-2-oxopentanoate + H2O [RHEA:27694]
Step 4 of 4: branched-chain-amino-acid transaminase (EC 2.6.1.42). Genes: ilvE (HMPREF9421_1526, E7SBF9)
  L-isoleucine + 2-oxoglutarate = (S)-3-methyl-2-oxopentanoate + L-glutamate [RHEA:24801]
  L-leucine + 2-oxoglutarate = 4-methyl-2-oxopentanoate + L-glutamate [RHEA:18321]
  L-valine + 2-oxoglutarate = 3-methyl-2-oxobutanoate + L-glutamate [RHEA:24813]

Pathway: L-valine biosynthesis (amino-acid biosynthesis) in Streptococcus australis ATCC 700641.
